Organism: Vanilla planifolia
Source: MapMan bin assignment (PLAZA 5.0)

Pathway (10):
HPP92_020661, HPP92_012666, HPP92_013369, HPP92_025909, HPP92_023003, HPP92_011164, HPP92_025914, HPP92_013371, HPP92_002048, HPP92_004277

Phenylalanine and tyrosine (17):
HPP92_004686, HPP92_004691, HPP92_006428, HPP92_008017, HPP92_012069, HPP92_013843, HPP92_013859, HPP92_014129, HPP92_014133, HPP92_016106, HPP92_016992, HPP92_017007, HPP92_017170, HPP92_017315, HPP92_018455, HPP92_018551, HPP92_026445

Tryptophan (11):
HPP92_006391, HPP92_007429, HPP92_010989, HPP92_011508, HPP92_011531, HPP92_011541, HPP92_015891, HPP92_015893, HPP92_016538, HPP92_018439, HPP92_022822

MapMan bin: Amino acid metabolism > biosynthesis > shikimate family
Identifier: 4.1.5
Parent bin: Amino acid metabolism > biosynthesis
Child terms with annotated genes: Amino acid metabolism > biosynthesis > shikimate family > shikimate pathway (10); Amino acid metabolism > biosynthesis > shikimate family > phenylalanine and tyrosine (17); Amino acid metabolism > biosynthesis > shikimate family > tryptophan (11)
